# Fructose and mannose metabolism - Chelonia mydas (green sea turtle)
KEGG pathway cmy00051
Organism: Chelonia mydas (green sea turtle) (Eukaryotes > Animals > Reptiles > Testudines)
Genes are placed on KEGG's reference pathway by orthology. The organism may not use every step.
Class: Metabolism > Carbohydrate metabolism

GDP-Man biosynthesis, Man => GDP-Man (module M01015, complete in this genome):
Step 1: D-Mannose => D-Mannose 6-phosphate. ATP + D-Mannose <=> ADP + D-Mannose 6-phosphate (R01326, EC 2.7.1.1). Catalysed by hexokinase: HKDC1 (102933769), 102934001, HK3 (102930728), HK2 (102942097).
Step 2: D-Mannose 6-phosphate <=> D-Mannose 1-phosphate (R01818, EC 5.4.2.8). Catalysed by phosphomannomutase: PMM1 (102931815), PMM2 (102933535).
Step 3: D-Mannose 1-phosphate => GDP-mannose. GTP + D-Mannose 1-phosphate <=> Diphosphate + GDP-mannose (R00885, EC 2.7.7.13). Catalysed by mannose-1-phosphate guanylyltransferase: GMPPA (102943317), GMPPB (114019964).

GDP-L-Fuc biosynthesis, GDP-Man => GDP-L-Fuc (module M01016, complete in this genome):
Step 1: GDP-mannose => GDP-4-dehydro-6-deoxy-D-mannose. GDP-mannose <=> GDP-4-dehydro-6-deoxy-D-mannose + H2O (R00888, EC 4.2.1.47). Catalysed by GDPmannose 4,6-dehydratase: GMDS (102943492).
Step 2: GDP-4-dehydro-6-deoxy-D-mannose => GDP-L-fucose. GDP-L-fucose + NADP+ <=> GDP-4-dehydro-6-deoxy-D-mannose + NADPH + H+ (R05692, EC 1.1.1.271). Catalysed by GDP-L-fucose synthase: GFUS (102943785).

Further reactions:
* D-Fructose 6-phosphate <=> D-Mannose 6-phosphate. D-Mannose 6-phosphate <=> D-Fructose 6-phosphate (R00772, EC 5.3.1.8). Catalysed by mannose-6-phosphate isomerase: MPI (102937892).
* D-Fructose => D-Fructose 6-phosphate. ATP + D-Fructose <=> ADP + D-Fructose 6-phosphate (R00760, EC 2.7.1.1). Catalysed by hexokinase: HKDC1, 102934001, HK3, HK2.
* D-Fructose 6-phosphate => D-Fructose 1,6-bisphosphate. ATP + D-Fructose 6-phosphate <=> ADP + D-Fructose 1,6-bisphosphate (R00756, EC 2.7.1.11). Catalysed by 6-phosphofructokinase 1: PFKL (102940798), PFKP (102941241), PFKM (102932732).
* D-Fructose 1,6-bisphosphate => D-Fructose 6-phosphate. D-Fructose 1,6-bisphosphate + H2O <=> D-Fructose 6-phosphate + Orthophosphate (R00762, EC 3.1.3.11). Catalysed by fructose-1,6-bisphosphatase I: 102934321, FBP1 (102936795).
* D-Fructose 1,6-bisphosphate <=> D-Glyceraldehyde 3-phosphate. D-Fructose 1,6-bisphosphate <=> Glycerone phosphate + D-Glyceraldehyde 3-phosphate (R01068, EC 4.1.2.13). Catalysed by fructose-bisphosphate aldolase, class I: 102939745, ALDOA (102934151), 119566593, ALDOC (122461311).
* D-Glyceraldehyde 3-phosphate <=> Glycerone phosphate (R01015, EC 5.3.1.1). Catalysed by triosephosphate isomerase (TIM): TPI1 (102931266).
* beta-D-Fructose 2,6-bisphosphate => D-Fructose 6-phosphate. beta-D-Fructose 2,6-bisphosphate + H2O <=> D-Fructose 6-phosphate + Orthophosphate (R00763, EC 3.1.3.46). Catalysed by 6-phosphofructo-2-kinase / fructose-2,6-biphosphatase 3: PFKFB3 (102938011); fructose-2,6-bisphosphatase: TIGAR (102937631); 6-phosphofructo-2-kinase / fructose-2,6-biphosphatase 1: PFKFB1 (102933222); 6-phosphofructo-2-kinase / fructose-2,6-biphosphatase 2: PFKFB2 (102947837); 6-phosphofructo-2-kinase / fructose-2,6-biphosphatase 4: PFKFB4 (102945389).
* D-Fructose => D-Fructose 1-phosphate. ATP + D-Fructose <=> ADP + D-Fructose 1-phosphate (R00866, EC 2.7.1.3). Catalysed by ketohexokinase: KHK (102943037).
* D-Fructose 1-phosphate <=> Glycerone phosphate + D-Glyceraldehyde (R02568, EC 4.1.2.13). Catalysed by fructose-bisphosphate aldolase, class I: 102939745, ALDOA, 119566593, ALDOC.
* D-Glyceraldehyde => D-Glyceraldehyde 3-phosphate. ATP + D-Glyceraldehyde <=> ADP + D-Glyceraldehyde 3-phosphate (R01059, EC 2.7.1.28). Catalysed by triose/dihydroxyacetone kinase / FAD-AMP lyase (cyclizing): TKFC (102935253).
* beta-D-Fructose 2,6-bisphosphate => beta-D-Fructose 6-phosphate. beta-D-Fructose 2,6-bisphosphate + H2O <=> beta-D-Fructose 6-phosphate + Orthophosphate (R02731, EC 3.1.3.46). Catalysed by 6-phosphofructo-2-kinase / fructose-2,6-biphosphatase 3: PFKFB3; fructose-2,6-bisphosphatase: TIGAR.
* D-Sorbitol <=> D-Fructose. D-Sorbitol + NAD+ <=> D-Fructose + NADH + H+ (R00875, EC 1.1.1.14). Catalysed by L-iditol 2-dehydrogenase: SORD (102933153).
* D-Sorbitol <=> alpha-D-Glucose. D-Sorbitol + NADP+ <=> alpha-D-Glucose + NADPH + H+ (R01787, EC 1.1.1.21). Catalysed by aldehyde reductase: 102945034, 102947668.
* L-Fucose => L-Fucose 1-phosphate. ATP + L-Fucose <=> ADP + L-Fucose 1-phosphate (R03161, EC 2.7.1.52). Catalysed by fucokinase: FCSK (102943730).
* L-Fucose 1-phosphate <=> GDP-L-fucose. GTP + L-Fucose 1-phosphate <=> Diphosphate + GDP-L-fucose (R01951, EC 2.7.7.30). Catalysed by fucose-1-phosphate guanylyltransferase: FPGT (102944083).
* L-Fuconate => 2-Dehydro-3-deoxy-L-fuconate. L-Fuconate <=> 2-Dehydro-3-deoxy-L-fuconate + H2O (R03688, EC 4.2.1.68). Catalysed by L-fuconate dehydratase: ENOSF1 (102937738).

Compounds on the reference map, across all species:
D-Fructose 6-phosphate; D-Fructose; GDP-mannose; Glycerone phosphate; D-Glyceraldehyde 3-phosphate; D-Mannose; (S)-Lactate; L-Sorbose; alpha-D-Glucose; D-Mannose 6-phosphate; GDP-L-fucose; D-Fructose 1,6-bisphosphate; Mannitol; (S)-Lactaldehyde; Mannan; L-Rhamnose; D-Glyceraldehyde; D-Mannose 1-phosphate; D-Mannitol 1-phosphate; beta-D-Fructose 2,6-bisphosphate; D-Sorbitol; L-Rhamnulose; GDP-D-mannuronate; L-Fucose; D-Fructose 1-phosphate; Sorbitol 6-phosphate; L-Fuculose 1-phosphate; L-Rhamnulose 1-phosphate; GDP-4-dehydro-6-deoxy-D-mannose; Fructan; D-Allose; L-Fuconate; L-Fuculose; (Alginate)n; L-Rhamnonate; L-Rhamnofuranose; 1,4-beta-D-Mannan; Sorbose 1-phosphate; D-Allose 6-phosphate; GDP-6-deoxy-D-talose; L-Fucose 1-phosphate; L-Rhamnono-1,4-lactone; GDP-6-deoxy-D-mannose; beta-D-Fructose 2-phosphate; 2-Dehydro-3-deoxy-L-fuconate; 2-Dehydro-3-deoxy-L-rhamnonate; (beta-D-Mannuronate)n; Oligouronide with 4-deoxy-alpha-L-erythro-hex-4-enopyranuronosyl group; ADP-mannose; 2-(alpha-D-Mannosyl)-3-phosphoglycerate; 2-O-(alpha-D-Mannosyl)-D-glycerate; L-Fucono-1,5-lactone; D-Allulose 6-phosphate; 2,4-Diketo-3-deoxy-L-fuconate; beta-L-Fucopyranose

Modules complete in this genome:
* GDP-L-Fuc biosynthesis, GDP-Man => GDP-L-Fuc (M01016)
* GDP-Man biosynthesis, Man => GDP-Man (M01015)
* GDP-Man biosynthesis, Fru-6P => GDP-Man (M01000)

Related pathways:
* Glycolysis / Gluconeogenesis; Galactose metabolism; Ascorbate and aldarate metabolism; N-Glycan biosynthesis; Amino sugar and nucleotide sugar metabolism; Pyruvate metabolism
